S-adenosyl-L-methionine biosynthesis in Pseudidiomarina halophila

Class: Amino-acid biosynthesis. Proteins placed by automatic annotation (unreviewed entries).

Sub-pathway: S-adenosyl-L-methionine from L-methionine
Step 1 of 1: methionine adenosyltransferase (EC 2.5.1.6). Genes: metK (CWI69_11050, A0A432XS19)
  L-methionine + ATP + H2O = S-adenosyl-L-methionine + phosphate + diphosphate [RHEA:21080]
